Organism: Lactuca sativa
Source: MapMan bin assignment (PLAZA 5.0)

Genes assigned to this bin (3):
- Lsat_1_v5_gn_6_24981
- Lsat_1_v5_gn_1_52320
- Lsat_1_v5_gn_2_106920

MapMan bin: Cell cycle organisation > cell cycle control > regulation > MuvB/DREAM regulatory complexes > E2F-DP dimer > component DPa/b
Identifier: 13.1.2.1.4.2
Parent bin: Cell cycle organisation > cell cycle control > regulation > MuvB/DREAM regulatory complexes > E2F-DP dimer
